Receptor: IL2RG
Organism: Canis lupus familiaris
Protein name: Cytokine receptor common subunit gamma

Ligands in cell-cell communication lists:
IL13 (Interleukin-13): listed by ConnectomeDB2025; inferred from the human pair; PMID 8920992
IL15: listed by ConnectomeDB2025; inferred from the human pair; PMID 8568232
IL2 (Interleukin-2): listed by ConnectomeDB2025; inferred from the human pair; PMID 8049354
IL21 (Interleukin-21): listed by ConnectomeDB2025; inferred from the human pair; PMID 11418623
IL4 (Interleukin-4): listed by ConnectomeDB2025; inferred from the human pair; PMID 8266078
IL7: listed by ConnectomeDB2025; inferred from the human pair; PMID 11858939, 7522165, 8128231, 8266077
IL9: listed by ConnectomeDB2025; inferred from the human pair; PMID 9535918